Organism: Trifolium pratense
Source: MapMan bin assignment (PLAZA 5.0)

Genes assigned to this bin (1):
- TPR.G29763

MapMan bin: Protein modification > methylation > glutamate O-carboxy-methyltransferase
Identifier: 18.10.1
Parent bin: Protein modification > methylation
